Organism: Marchantia polymorpha
Source: MapMan bin assignment (MapMan store resource 538)

Core components (4):
yp_009479593.1, yp_009479594.1, yp_009479595.1, yp_009479648.1

Essential co-factor components (10):
mapoly0003s0152, mapoly0061s0053, mapoly0073s0014, mapoly0006s0285, mapoly0120s0021, mapoly0091s0082, mapoly0031s0123, mapoly0051s0110, mapoly0008s0219, mapoly0003s0096

Regulatory co-factor components (7):
mapoly0004s0042, mapoly0068s0043, mapoly0003s0142, mapoly0125s0038, mapoly0154s0018, mapoly0005s0038, mapoly0027s0128

Assembly/activity regulation (2):
mapoly0001s0387, mapoly0021s0016

MapMan bin: RNA biosynthesis > organelle machinery > RNA polymerase activities > plastid-encoded RNA polymerase (PEP) complex
Identifier: 15.6.1.2
Parent bin: RNA biosynthesis > organelle machinery > RNA polymerase activities
Child terms with annotated genes: RNA biosynthesis > organelle machinery > RNA polymerase activities > plastid-encoded RNA polymerase (PEP) complex > core components (4); RNA biosynthesis > organelle machinery > RNA polymerase activities > plastid-encoded RNA polymerase (PEP) complex > essential co-factor components (10); RNA biosynthesis > organelle machinery > RNA polymerase activities > plastid-encoded RNA polymerase (PEP) complex > regulatory co-factor components (7); RNA biosynthesis > organelle machinery > RNA polymerase activities > plastid-encoded RNA polymerase (PEP) complex > PEP assembly/activity regulation (2)
